# S100a6
Organism: Rattus norvegicus (translated from human by orthology)
Evidence: text mining, prediction, high-throughput screens or automatic expansion of pathway diagrams; not curated as such by hand
Identifier: P05964
Protein name: Protein S100-A6

Text-mined or predicted regulation:
Tp53 (Cellular tumor antigen p53) induces transcription of S100a6 [ExTRI, PAZAR, DoRothEA confidence D; PMID 18714402, 21394211]
E2f4 regulates transcription of S100a6 [HTRIdb, RegNetwork, TRED, DoRothEA confidence D; PMID 17531812]
Hnf4a induces transcription of S100a6 [ExTRI, PAZAR, DoRothEA confidence D; PMID 22560296]
Sp1 (Transcription factor Sp1) represses transcription of S100a6 [ExTRI, GEREDB; PMID 18714402]
Transcription factors without a cited paper, each regulates transcription of S100a6: A0A8I5ZMQ8, Egr1, Esr1, Foxa1, Gata2, Gata3 [PAZAR, DoRothEA confidence D]; A6JNT8, Tfap2a [ENCODE-proximal]; Fos, Tfap2c [ENCODE-proximal, PAZAR, DoRothEA confidence D]; Klf1, Snapc4 [ReMap, DoRothEA confidence D]; Prdm14 [HOCOMOCO, PAZAR, DoRothEA confidence C]